A KEGG organism pathway
Organism: Staphylococcus epidermidis RP62A (MRSE) (Prokaryotes > Bacteria > Bacilli > Staphylococcus)
Genes are placed on KEGG's reference pathway by orthology. The organism may not use every step.

Genes
* SERP_tRNA-Met-1: tRNA-Met [K14230]
* SERP_tRNA-Met-2: tRNA-Met [K14230]
* SERP_tRNA-Met-3: tRNA-Met [K14230]
* SERP_tRNA-Met-4: tRNA-Met [K14230]
* dnaK (SERP1148): dnaK protein [K04043]
* groEL (SERP1484): chaperonin, 60 kDa [K04077; EC 5.6.1.7]

This pathway is Integrated stress response (ISR) signaling pathway - Staphylococcus epidermidis RP62A (MRSE).
KEGG pathway ser04156
Class: Cellular Processes > Cell growth and death
